EMBL GEMs Actinopolymorpha singaporensis DSM 22024: Pyrimidine metabolism
Organism: Actinopolymorpha singaporensis DSM 22024
4 reactions and 3 genes.
The model file names no subsystems; reactions are grouped by the subsystem or pathway that their identifiers have in BiGG, VMH, KEGG or MetaCyc, so a group may be only a fragment of its pathway.

- CTP + H+ + H2O => Ammonium + UTP in the cytosol. DCTP deaminase (EC 3.5.4.13), encoded by WP_092651583.1.
- Cytidine + ITP => CMP + H+ + IDP in the cytosol. ITP:cytidine 5'-phosphotransferase (EC 2.7.1.48), encoded by WP_092657644.1.
- DUMP + H+ + 5,10-Methylenetetrahydrofolate + NADPH => DTMP + NADP+ + 5,6,7,8-Tetrahydrofolate in the cytosol. Thymidylate synthase (FAD dependent) (EC 2.1.1.148), encoded by WP_092656119.1.
- ITP + Uridine => H+ + IDP + UMP in the cytosol. Uridine kinase (ITP:Uridine) (EC 2.7.1.48), encoded by WP_092657644.1.

Genes: WP_092651583.1, WP_092657644.1, WP_092656119.1